Type VI secretion system in Micavibrio aeruginosavorus ARL-13

Genome GCF_000226315.1 (Bdellovibrionota); 1 of 25 orthologous groups present.

- TagO, Type VI secretion system-associated protein TagO/VasI/EvfG (COG6040): MICA_RS07990 (WP_014103226.1, 240 aa)
Not found in this genome: TssA (COG3515), TssB (COG3516), TssC (COG3517), TssD (COG3157), TssE (COG3518), TssF (COG3519), TssG (COG3520), TssI (COG3501), TssJ (COG3521), TssK (COG3522), TssL (COG3455), TssM (COG3523), TssN (COG6047), TssO (COG6048), Fha1 (COG3456), PAAR (COG4104), TagF (COG3913), TagJ (COG4455), Tai4 (COG6045), Tsi6 (COG6042), Tsi6 (COG6043), TsiV (COG6046), Tae4 (COG6044), VasL (COG6041)
